One subsystem of phaeogem Pelvetia canaliculata, a genome-scale metabolic model of Pelvetia canaliculata: 3 reactions and 9 genes.

1. Aminoacetic acid:oxygen oxidoreductase (deaminating)
   glycine + H2O + dioxygen => glyoxylate + ammonium + hydrogen peroxide  (cytosol)
   Genes: (P_canaliculata_contig59_19081_1 and P_canaliculata_contig36_14928_1) or (P_canaliculata_contig152883_6650_1) or (P_canaliculata_contig24203_11613_1)

2. RXN-14986
   3-ethylmalate + NAD+ => 2-oxovalerate + CO2 + NADH  (cytosol)
   Genes: (P_canaliculata_contig1740_8799_1 and P_canaliculata_contig9_22913_1 and P_canaliculata_contig1382_4901_1 and P_canaliculata_contig191_9630_1) or (P_canaliculata_contig1382_4901_1) or (P_canaliculata_contig1740_8799_1)

3. RXN-14985
   2-oxovalerate + H+ => 1-butanal + CO2  (cytosol)
   Genes: P_canaliculata_contig23_11193_1

Subsystem: butanol and isobutanol biosynthesis (engineered)